Organism: Zea mays
Source: MapMan bin assignment (MapMan store resource 537)

Genes assigned to this bin (23):
- LOC100216871 (uncharacterized LOC100216871)
- LOC100217020 (putative leucine-rich repeat receptor-like protein kinase family protein)
- LOC100272957 (uncharacterized LOC100272957)
- LOC100279719 (uncharacterized LOC100279719)
- LOC100382014 (uncharacterized LOC100382014)
- LOC103626181 (MDIS1-interacting receptor like kinase 2)
- LOC103631298 (receptor kinase-like protein Xa21)
- LOC103632778 (putative leucine-rich repeat receptor-like serine/threonine-protein kinase At2g24130)
- LOC103636198 (receptor kinase-like protein Xa21)
- LOC103639550 (receptor kinase-like protein Xa21)
- LOC103639735 (putative leucine-rich repeat receptor-like serine/threonine-protein kinase At2g24130)
- LOC103639736 (putative leucine-rich repeat receptor-like serine/threonine-protein kinase At2g24130)
- LOC103640562 (probable LRR receptor-like serine/threonine-protein kinase At3g47570)
- LOC103640836 (receptor kinase-like protein Xa21)
- LOC103643479 (MDIS1-interacting receptor like kinase 2)
- LOC103645931 (LRR receptor-like serine/threonine-protein kinase FLS2)
- LOC103646585 (receptor kinase-like protein Xa21)
- LOC103650269 (probable LRR receptor-like serine/threonine-protein kinase At3g47570)
- LOC103651670 (receptor kinase-like protein Xa21)
- LOC103653773 (receptor kinase-like protein Xa21)
- LOC109946042 (receptor kinase-like protein Xa21)
- Zm00001d011643
- Zm00001d023470

MapMan bin: Protein modification > phosphorylation > TKL protein kinase superfamily > protein kinase (LRR-XII)
Identifier: 18.4.1.12
Parent bin: Protein modification > phosphorylation > TKL protein kinase superfamily
